Alanine, aspartate and glutamate metabolism in Fumia xinanensis
Subsystem of 2763659.3 (emmamglass/ProbioticsAndWomensHealth), a genome-scale metabolic model of Fumia xinanensis. It holds 12 reactions and 26 genes.
The model file names no subsystems; reactions are grouped by the subsystem or pathway that their identifiers have in BiGG, VMH, KEGG or MetaCyc, so a group may be only a fragment of its pathway.
The model names genes by KEGG entries, such as hsd:SD1D_1578. These are probably homologs, not this organism's own genes.

reaction | equation | compartment | EC | gene rule | PMID
Aspartate Racemase | L-Aspartate ⇌ D-Aspartate | cytosol | 5.1.1.13 | hsd:SD1D_1578 | -
L-ASPARTATE-OXIDASE-RXN | H2O + O2 + L-Aspartate → Oxaloacetate + NH3 + H2O2 | cytosol | 1.4.3.16, 1.4.3.2 | rch:RUM_07160 or mauu:NCTC10437_02645 | -
L-Aspartate:ammonia ligase (AMP-forming) | ATP + NH3 + L-Aspartate → PPi + AMP + 2 H+ + L-Asparagine | cytosol | 6.3.1.1, 6.3.5.4 | css:Cst_c17840 or aoe:Clos_0232 | -
ARGSS | Citrulline + ATP + L-Aspartate → L-Argininosuccinate + PPi + AMP + 2 H+ | cytosol | 6.3.4.5 | esr:ES1_15450 | -
2-(Nomega-L-arginino)succinate arginine-lyase (fumarate-forming) | L-Argininosuccinate ⇌ L-Arginine + Fumarate | cytosol | 4.3.2.1 | rus:RBI_I01771 | -
L-Aspartate ammonia-lyase | L-Aspartate ⇌ NH3 + Fumarate | cytosol | 3.5.1.38, 4.3.1.1 | slr:L21SP2_1966 | -
GLUN | H2O + L-Glutamine → NH3 + L-Glutamate | cytosol | 3.5.1.2, 3.5.1.38, 6.3.5.4 | mae:Maeo_0421 or rch:RUM_18730 or taa:NMY3_02481 or rus:RBI_II00014 or hsd:SD1D_2377 or haxi:HAALTHF_04080n or drs:DEHRE_04275 | -
GOGAT | NADP + 2 L-Glutamate ⇌ NADPH + 2-Oxoglutarate + L-Glutamine + H+ | cytosol | 1.4.1.13 | dori:FH5T_11755 or str:Sterm_0793 or cle:Clole_0612 or rev:HUE57_11660 | -
Glutamate Dehydrogenase 2 | H2O + NADP + L-Glutamate ⇌ NADPH + NH3 + 2-Oxoglutarate + H+ | cytosol | 1.4.1.3, 1.4.1.4 | dori:FH5T_11755 or rch:RUM_23110 or str:Sterm_0793 or cle:Clole_0612 or rev:HUE57_11660 | -
ALT | 2-Oxoglutarate + L-Alanine ⇌ Pyruvate + L-Glutamate | cytosol | 2.6.1.2 | lrn:CMV25_06685 | -
Glutamate-Ammonia Ligase | ATP + NH3 + L-Glutamate → ADP + Phosphate + L-Glutamine + H+ | cytosol | 6.3.1.2 | ccel:CCDG5_0790 or cth:Cthe_0202 or tto:Thethe_01165 | -
AS | H2O + ATP + L-Aspartate + L-Glutamine → L-Asparagine + PPi + AMP + L-Glutamate + 2 H+ | cytosol | 6.3.5.4 | bco:Bcell_3047 or gtn:GTNG_0790 | -

Genes: hsd:SD1D_1578, mae:Maeo_0421, rch:RUM_18730, taa:NMY3_02481, rus:RBI_II00014, hsd:SD1D_2377, haxi:HAALTHF_04080n, drs:DEHRE_04275, dori:FH5T_11755, str:Sterm_0793, cle:Clole_0612, rev:HUE57_11660, rch:RUM_23110, bco:Bcell_3047, gtn:GTNG_0790, rch:RUM_07160, mauu:NCTC10437_02645, css:Cst_c17840, aoe:Clos_0232, esr:ES1_15450, ccel:CCDG5_0790, cth:Cthe_0202, tto:Thethe_01165, rus:RBI_I01771, lrn:CMV25_06685, slr:L21SP2_1966